ABC transporters - Urechidicola croceus
KEGG pathway lul02010
Organism: Urechidicola croceus (Prokaryotes > Bacteria > Bacteroidota > Urechidicola)
Genes are placed on KEGG's reference pathway by orthology. The organism may not use every step.
Only part of this genome's gene assignments is listed here.
Class: Environmental Information Processing > Membrane transport

Interactions and regulation (reference wiring, genes placed by orthology)
  Key: -> activation, -| inhibition, => induced expression, =| repressed expression, --- binding, -+- dissociation, ..> indirect effect, -/- lost interaction, ... state change.
  Nitrate/Nitrite/Cyanate is linked to LPB138_06560 [nrtB] (relation type not given)
  Phospholipid is linked to LPB138_06265 [mlaF] (relation type not given)
  Zinc cation/Manganese/Fe2+ is linked to the complex of LPB138_09610 [troB] + LPB138_09620 [troC] (relation type not given)

Genes
  LPB138_06265: ABC transporter ATP-binding protein [K02065]
  LPB138_12375: cell division protein FtsX [K09811]
  LPB138_09620: zinc transporter [K11708]
  LPB138_09610: peptide transporter [K11710; EC 7.2.2.5]
  LPB138_06560: nitrate ABC transporter permease [K15577]
